Organism: Schrenkiella parvula
Source: MapMan bin assignment (PLAZA 5.0)

Genes assigned to this bin (22):
Sp6g39040 Sp3g08340 Sp4g20540 Sp4g26780 Sp5g08020 Sp3g22590 Sp1g11920 Sp1g40500 Sp2g12370 Sp3g12460 Sp3g22260 Sp3g09420 Sp2g15210 Sp2g20210 Sp5g32010 Sp1g28690 Sp6g40690 SpUn0027_0070 Sp5g32000 Sp3g12430 Sp6g37320 Sp5g04220

MapMan bin: RNA biosynthesis > transcriptional regulation > transcription factor (Trihelix)
Identifier: 15.5.20
Parent bin: RNA biosynthesis > transcriptional regulation
